Sulfite reduction in Leminorella richardii

Class: Sulfur metabolism. Proteins placed by automatic annotation (unreviewed entries).

Member. Genes: NCTC12151_01611 (A0A2X4UP91)
  [protein]-disulfide + hydrogen sulfide + 2 A + 3 H2O = [protein]-dithiol + sulfite + 2 AH2 + H(+) [RHEA:51676]
